Pathway: Propanoate metabolism - Streptomyces fildesensis DSM 41987
KEGG pathway sfil00640
Organism: Streptomyces fildesensis DSM 41987 (Prokaryotes > Bacteria > Actinomycetota > Kitasatosporales)
The steps and any description are KEGG's general ones. This genome's genes are matched to them by orthology.
Only part of this genome's gene assignments is listed here.
Class: Metabolism > Carbohydrate metabolism

Reactions
(R)-Methylmalonyl-CoA <=> Succinyl-CoA (R00833, EC 5.4.99.2). Catalysed by methylmalonyl-CoA mutase: scpA (ACQFX6_04690).
Thiamin diphosphate + 2-Oxobutanoate => 2-(alpha-Hydroxypropyl)thiamine diphosphate. 2-Oxobutanoate + Thiamin diphosphate <=> 2-(alpha-Hydroxypropyl)thiamine diphosphate + CO2 (R10996, EC 1.2.4.4). Catalysed by 2-oxoisovalerate dehydrogenase E1 component subunit alpha: pdhA (ACQFX6_20795), pdhA (ACQFX6_20880).
2-(alpha-Hydroxypropyl)thiamine diphosphate + Enzyme N6-(lipoyl)lysine <=> Enzyme N6-(S-propyldihydrolipoyl)lysine + Thiamin diphosphate (R10997, EC 1.2.4.4). Catalysed by 2-oxoisovalerate dehydrogenase E1 component subunit alpha: pdhA.
Enzyme N6-(dihydrolipoyl)lysine => Enzyme N6-(lipoyl)lysine. Enzyme N6-(dihydrolipoyl)lysine + NAD+ <=> Enzyme N6-(lipoyl)lysine + NADH + H+ (R07618, EC 1.8.1.4). Catalysed by dihydrolipoyl dehydrogenase: lpdA (ACQFX6_03685), lpdA (ACQFX6_12600).
Succinate <=> Succinyl-CoA. ATP + Succinate + CoA <=> ADP + Orthophosphate + Succinyl-CoA (R00405, EC 6.2.1.5). Catalysed by succinyl-CoA synthetase alpha subunit: sucD (ACQFX6_24060); succinyl-CoA synthetase beta subunit: sucC (ACQFX6_24055).
